# Protein homeostasis > ubiquitin-proteasome system > 26S proteasome > 20S core particle > alpha-type components > component alpha type-1

Organism: Arabidopsis thaliana
Source: MapMan bin assignment (PLAZA 5.0)

Genes assigned to this bin (2):
- PAA1
- PAA2

Identifier: 19.2.5.1.1.1
Parent bin: Protein homeostasis > ubiquitin-proteasome system > 26S proteasome > 20S core particle > alpha-type components
